# Synaptic vesicle cycle - Rousettus aegyptiacus (Egyptian rousette)
KEGG pathway ray04721
Organism: Rousettus aegyptiacus (Egyptian rousette) (Eukaryotes > Animals > Mammals > Chiroptera)
Genes are placed on KEGG's reference pathway by orthology. The organism may not use every step.
Class: Organismal Systems > Nervous system

Communication between neurons is mediated by the release of neurotransmitter from synaptic vesicles (SVs). At the nerve terminal, SVs cycle through repetitive episodes of exocytosis and endocytosis. SVs are filled with neurotransmitters by active transport. The loaded SVs are then docked at a specialized region of the presynaptic plasma membrane known as the active zone, where they undergo a priming reaction. Upon arrival of an action potential, Ca2+ enters through voltage-gated channels and neurotransmitter is released by exocytosis, usually in less than a millisecond. After fusion, the vesicle is retrieved by endocytosis and reloaded for another round of exocytosis.

Interactions and regulation (reference wiring, genes placed by orthology):
Key: -> activation, -| inhibition, => induced expression, =| repressed expression, --- binding, -+- dissociation, ..> indirect effect, -/- lost interaction, ... state change.
CLTA group (CLTA, CLTB, CLTCL1, CLTC) --- AP2A2 group (AP2A2, AP2A1, AP2B1, AP2M1, AP2S1)
RAB3A --- RIMS1
STXBP1 --- STX1A group (STX1A, STX2, STX1B, STX3)
STX1A group --- SNAP25
VAMP2 --- STX1A group
Calcium cation --- SYT1
STX1A group --- VAMP2

Genes:
SLC32A1 (107512578): vesicular inhibitory amino acid transporter [K15015]
SLC18A1 (107503755): chromaffin granule amine transporter [K08155]
SLC18A2 (107509743): synaptic vesicular amine transporter [K08155]
SLC18A3 (107508903): vesicular acetylcholine transporter [K14636]
SLC17A6 (107507389): vesicular glutamate transporter 2 [K12302]
SLC17A7 (107498877): vesicular glutamate transporter 1 [K12302]
SLC17A8 (107497930): vesicular glutamate transporter 3 [K12302]
SYT1 (107503693): synaptotagmin-1 [K15290]
VAMP2 (107515669): vesicle-associated membrane protein 2 isoform X1 [K13504]
RAB3A (107521651): ras-related protein Rab-3A [K07882]
RIMS1 (107519379): regulating synaptic membrane exocytosis protein 1 isoform X1 [K15291]
STX1A (107511813): syntaxin-1A [K04560]
STX2 (107511540): syntaxin-2 isoform X1 [K08486]
STX1B (107503989): syntaxin-1B isoform X1 [K08486]
STX3 (107497323): syntaxin-3 [K08486]
STXBP1 (107520219): syntaxin-binding protein 1 isoform X1 [K15292]
UNC13B (107502766): protein unc-13 homolog B isoform X1 [K15293]
UNC13C (107515167): protein unc-13 homolog C isoform X1 [K15293]
UNC13A (107517237): protein unc-13 homolog A isoform X1 [K15293]
SNAP25 (107507100): synaptosomal-associated protein 25 isoform X1 [K18211]
CPLX1 (107518030): complexin-1 [K15294]
CPLX2 (107515903): complexin-2 [K15294]
CPLX4 (107506280): LOW QUALITY PROTEIN: complexin-4 [K15295]
CPLX3 (107510530): complexin-3 [K15295]
CACNA1A (107519399): voltage-dependent P/Q-type calcium channel subunit alpha-1A isoform X1 [K04344]
CACNA1B (107505355): voltage-dependent N-type calcium channel subunit alpha-1B isoform X4 [K04849]
NSF (107508174): vesicle-fusing ATPase [K06027; EC 3.6.4.6]
NAPA (107516020): alpha-soluble NSF attachment protein [K15296]
DNM1 (107520245): dynamin-1 isoform X1 [K01528; EC 3.6.5.5]
DNM3 (107512046): dynamin-3 isoform X1 [K01528; EC 3.6.5.5]
DNM2 (107515082): dynamin-2 isoform X1 [K23484; EC 3.6.5.5]
CLTA (107502826): clathrin light chain A isoform X1 [K04644]
CLTB (107517505): clathrin light chain B isoform X1 [K04645]
CLTCL1 (107497861): LOW QUALITY PROTEIN: clathrin heavy chain 2 [K04646]
CLTC (107510139): clathrin heavy chain 1 isoform X1 [K04646]
AP2A2 (107506906): AP-2 complex subunit alpha-2 isoform X1 [K11824]
AP2A1 (107498795): AP-2 complex subunit alpha-1 [K11824]
AP2B1 (107499680): AP-2 complex subunit beta isoform X1 [K11825]
AP2M1 (107507012): AP-2 complex subunit mu isoform X1 [K11826]
AP2S1 (107516006): AP-2 complex subunit sigma [K11827]
ATP6V1A (107513702): V-type proton ATPase catalytic subunit A [K02145; EC 7.1.2.2]
ATP6V1B2 (107503746): V-type proton ATPase subunit B, brain isoform [K02147]
ATP6V1B1 (107516231): V-type proton ATPase subunit B, kidney isoform [K02147]
ATP6V1C1 (107512214): V-type proton ATPase subunit C 1 [K02148]
ATP6V1C2 (107501201): V-type proton ATPase subunit C 2 isoform X2 [K02148]
ATP6V1D (107503259): V-type proton ATPase subunit D [K02149]
ATP6V1E2 (107509568): V-type proton ATPase subunit E 2 [K02150]
ATP6V1E1 (107500465): V-type proton ATPase subunit E 1 [K02150]
ATP6V1F (107512797): V-type proton ATPase subunit F [K02151]
ATP6V1G3 (107513634): V-type proton ATPase subunit G 3 [K02152]
ATP6V1G1 (107514655): V-type proton ATPase subunit G 1 [K02152]
ATP6V1G2 (107498476): V-type proton ATPase subunit G 2 [K02152]
ATP6V0E1 (107511034): V-type proton ATPase subunit e 1 [K02153]
ATP6V0E2 (107500564): V-type proton ATPase subunit e 2 [K02153]
TCIRG1 (107503485): V-type proton ATPase 116 kDa subunit a3 isoform X1 [K02154]
ATP6V0A2 (107504599): V-type proton ATPase 116 kDa subunit a2 isoform X1 [K02154]
ATP6V0A4 (107519336): V-type proton ATPase 116 kDa subunit a isoform X1 [K02154]
ATP6V0A1 (107513825): V-type proton ATPase 116 kDa subunit a1 isoform X7 [K02154]
ATP6V0D2 (107514921): V-type proton ATPase subunit d 2 isoform X1 [K02146]
ATP6V0D1 (107520218): V-type proton ATPase subunit d 1 [K02146]
ATP6V1H (107511566): V-type proton ATPase subunit H isoform X1 [K02144]
ATP6V0C (107506034): V-type proton ATPase 16 kDa proteolipid subunit [K02155]
ATP6V0B (107499515): V-type proton ATPase 21 kDa proteolipid subunit isoform X1 [K03661]
SLC6A1 (107498365): sodium- and chloride-dependent GABA transporter 1 [K05034]
SLC6A2 (107499665): sodium-dependent noradrenaline transporter [K05035]
SLC6A3 (107499955): sodium-dependent dopamine transporter [K05036]
SLC6A4 (107507750): sodium-dependent serotonin transporter isoform X1 [K05037]
SLC6A9 (107499510): sodium- and chloride-dependent glycine transporter 1 isoform X1 [K05038]
SLC6A5 (107507393): sodium- and chloride-dependent glycine transporter 2 isoform X1 [K05038]
SLC6A7 (107497178): sodium-dependent proline transporter [K05040]
SLC6A11 (107498359): sodium- and chloride-dependent GABA transporter 3 [K05044]
SLC6A12 (107509756): sodium- and chloride-dependent betaine transporter isoform X1 [K05045]
SLC6A13 (107509787): sodium- and chloride-dependent GABA transporter 2 isoform X1 [K05046]
SLC1A1 (107507287): excitatory amino acid transporter 3 [K05612]
SLC1A2 (107499243): excitatory amino acid transporter 2 isoform X1 [K05613]
SLC1A3 (107509715): excitatory amino acid transporter 1 [K05614]
SLC1A6 (107517270): excitatory amino acid transporter 4 [K05617]
SLC1A7 (107497956): excitatory amino acid transporter 5 [K05618]

Compounds on the reference map, across all species:
ATP; L-Glutamate; Glycine; Calcium cation; H+; 4-Aminobutanoate; Histamine; L-Noradrenaline; Serotonin; Acetylcholine; Dopamine; Leu-enkephalin

Related pathways:
Endocytosis; Glutamatergic synapse; Cholinergic synapse; Serotonergic synapse; GABAergic synapse; Dopaminergic synapse
